EIF5A hypusination in Nematocida ausubeli

Class: Protein modification. Proteins placed by automatic annotation (unreviewed entries).

Member: deoxyhypusine monooxygenase (EC 1.14.99.29). Genes: LIA1 (NESG_02336, A0A086J089)
  [eIF5A protein]-deoxyhypusine + AH2 + O2 = [eIF5A protein]-hypusine + A + H2O [RHEA:14101]
